EMBL GEMs Frankia elaeagni BMG5 12: Membrane bioenergetics
Organism: Frankia elaeagni BMG5 12
3 reactions and 2 genes.
The model file names no subsystems; reactions are grouped by the subsystem or pathway that their identifiers have in BiGG, VMH, KEGG or MetaCyc, so a group may be only a fragment of its pathway.

1. FMN reductase  NADPH dependent (FMNRy)
   FMN + H+ + NADPH -> NADP+ + Flavin mononucleotide reduced  (cytosol)

2. NADH dehydrogenase  Menaquinone 7  no proton (NADH4)
   H+ + NADH + Menaquinone 7 -> NAD+ + Menaquinol 7  (cytosol)
   Genes: WP_035740160.1 or WP_084692354.1

3. Nitrate reductase (NTR3B)
   2 H+ [cytosol] + Nitrate [cytosol] + Menaquinol 7 [cytosol] -> H2O [cytosol] + Nitrite [cytosol] + 2 H+ [extracellular space] + Menaquinone 7 [cytosol]